Organism: Homo sapiens
Modification: phosphorylation
Evidence: text mining, prediction, high-throughput screens or automatic expansion of pathway diagrams; not curated as such by hand; the effect may be indirect

Proteins and sites reported downstream:
1. MAPK1: Thr185 [NCI-PID; PMID 10206983]
2. MAPK3: Thr202 [NCI-PID; PMID 10206983]; Tyr204 [NCI-PID; PMID 10206983]

Upstream protein: PTPN7
Protein name: Tyrosine-protein phosphatase non-receptor type 7